One subsystem of EMBL GEMs Caldisericum exile AZM16c01, a genome-scale metabolic model of Caldisericum exile AZM16c01: 3 reactions and 1 gene.
The model file names no subsystems; reactions are grouped by the subsystem or pathway that their identifiers have in BiGG, VMH, KEGG or MetaCyc, so a group may be only a fragment of its pathway.

- Alpha-D-Galactose 1-phosphate + H+ + UTP <=> Diphosphate + UDPgalactose in the cytosol. Galactose 1 phosphate uridylyltransferase (EC 2.7.7.64), encoded by WP_014453436.1.
- H2O + Tryptophanyl-beta-D-glucuronide => D-Glucuronate + H+ + L-Tryptophan in the cytosol. Beta-glucuronidase (tryptophanyl), no gene assigned.
- L-Tryptophan + UDP-D-glucuronate <=> UDP + Tryptophanyl-beta-D-glucuronide in the cytosol. Glucuronosyltransferase (tryptophanyl), no gene assigned.

Subsystem: Galactose metabolism